MapMan bin: RNA processing > pre-mRNA splicing > U2-type-intron-specific major spliceosome > U2 small nuclear ribonucleoprotein particle (snRNP) > splicing factor 3A complex > component SF3A2
Species: Davidia involucrata
Database: MapMan bin assignment (PLAZA 5.0)
Identifier: 16.2.1.2.3.2
Parent bin: RNA processing > pre-mRNA splicing > U2-type-intron-specific major spliceosome > U2 small nuclear ribonucleoprotein particle (snRNP) > splicing factor 3A complex

Genes assigned to this bin (2):
- Dinv37340
- Dinv35815
